# Sulfur metabolism - Chlamydia poikilotherma
KEGG pathway chla00920
Organism: Chlamydia poikilotherma (Prokaryotes > Bacteria > Chlamydiota > Chlamydia)
Derived from the reference map by orthology, which does not show that the pathway is active here.
Class: Metabolism > Energy metabolism

## Reactions
* Sulfite <=> Hydrogen sulfide. Hydrogen sulfide + 3 NADP+ + 3 H2O <=> Sulfite + 3 NADPH + 3 H+ (R00858, EC 1.8.1.2). Catalysed by sulfite reductase (NADPH) flavoprotein alpha-component: cysJ (C834K_0207).
* 3'-Phosphoadenylyl sulfate => Adenylyl sulfate. 3'-Phosphoadenylyl sulfate + H2O <=> Adenylyl sulfate + Orthophosphate (R00508, EC 3.1.3.7). Catalysed by 3'(2'), 5'-bisphosphate nucleotidase: suhB (C834K_0869).
